# Peptidoglycan biosynthesis - Glutamicibacter nicotianae
KEGG pathway gnc00550
Organism: Glutamicibacter nicotianae (Prokaryotes > Bacteria > Actinomycetota > Glutamicibacter)
Derived from the reference map by orthology, which does not show that the pathway is active here.
Class: Metabolism > Glycan biosynthesis and metabolism

Reactions:
* UDP-N-acetyl-alpha-D-glucosamine => UDP-N-acetyl-3-(1-carboxyvinyl)-D-glucosamine. Phosphoenolpyruvate + UDP-N-acetyl-alpha-D-glucosamine <=> UDP-N-acetyl-3-(1-carboxyvinyl)-D-glucosamine + Orthophosphate (R00660, EC 2.5.1.7). Catalysed by UDP-N-acetylglucosamine 1-carboxyvinyltransferase: murA (QQS42_07320).
* UDP-N-acetyl-3-(1-carboxyvinyl)-D-glucosamine => UDP-N-acetylmuramate. UDP-N-acetylmuramate + NAD+ <=> UDP-N-acetyl-3-(1-carboxyvinyl)-D-glucosamine + NADH + H+ (R03191, EC 1.3.1.98). Catalysed by UDP-N-acetylmuramate dehydrogenase: QQS42_12035.
* UDP-N-acetylmuramate => UDP-N-acetylmuramoyl-L-alanine. ATP + UDP-N-acetylmuramate + L-Alanine <=> ADP + Orthophosphate + UDP-N-acetylmuramoyl-L-alanine (R03193, EC 6.3.2.8). Catalysed by UDP-N-acetylmuramate--alanine ligase: murC (QQS42_10670).
* UDP-N-acetylmuramoyl-L-alanine => UDP-N-acetylmuramoyl-L-alanyl-D-glutamate. ATP + UDP-N-acetylmuramoyl-L-alanine + D-Glutamate <=> ADP + Orthophosphate + UDP-N-acetylmuramoyl-L-alanyl-D-glutamate (R02783, EC 6.3.2.9). Catalysed by UDP-N-acetylmuramoylalanine--D-glutamate ligase: murD (QQS42_10685).
* UDP-N-acetylmuramoyl-L-alanyl-gamma-D-glutamyl-L-lysine + D-Alanyl-D-alanine => UDPMurNAc(oyl-L-Ala-D-gamma-Glu-L-Lys-D-Ala-D-Ala). ATP + UDP-N-acetylmuramoyl-L-alanyl-gamma-D-glutamyl-L-lysine + D-Alanyl-D-alanine <=> ADP + Orthophosphate + UDPMurNAc(oyl-L-Ala-D-gamma-Glu-L-Lys-D-Ala-D-Ala) (R04573, EC 6.3.2.10). Catalysed by UDP-N-acetylmuramoyl-tripeptide--D-alanyl-D-alanine ligase: murF (QQS42_10695).
* UDPMurNAc(oyl-L-Ala-D-gamma-Glu-L-Lys-D-Ala-D-Ala) + di-trans,poly-cis-Undecaprenyl phosphate => MurAc(oyl-L-Ala-D-gamma-Glu-L-Lys-D-Ala-D-Ala)-diphospho-undecaprenol. UDPMurNAc(oyl-L-Ala-D-gamma-Glu-L-Lys-D-Ala-D-Ala) + di-trans,poly-cis-Undecaprenyl phosphate <=> UMP + MurAc(oyl-L-Ala-D-gamma-Glu-L-Lys-D-Ala-D-Ala)-diphospho-undecaprenol (R05629, EC 2.7.8.13). Catalysed by phospho-N-acetylmuramoyl-pentapeptide-transferase: mraY (QQS42_10690).
* MurAc(oyl-L-Ala-D-gamma-Glu-L-Lys-D-Ala-D-Ala)-diphospho-undecaprenol => Undecaprenyl-diphospho-N-acetylmuramoyl-(N-acetylglucosamine)-L-alanyl-gamma-D-glutamyl-L-lysyl-D-alanyl-D-alanine. MurAc(oyl-L-Ala-D-gamma-Glu-L-Lys-D-Ala-D-Ala)-diphospho-undecaprenol + UDP-N-acetyl-alpha-D-glucosamine <=> Undecaprenyl-diphospho-N-acetylmuramoyl-(N-acetylglucosamine)-L-alanyl-gamma-D-glutamyl-L-lysyl-D-alanyl-D-alanine + UDP (R05662, EC 2.4.1.227). Catalysed by UDP-N-acetylglucosamine--N-acetylmuramyl-(pentapeptide) pyrophosphoryl-undecaprenol N-acetylglucosamine transferase: murG (QQS42_10675).
* UDP-N-acetylmuramoyl-L-alanyl-D-glutamate => UDP-N-acetylmuramoyl-L-alanyl-gamma-D-glutamyl-meso-2,6-diaminopimelate. ATP + UDP-N-acetylmuramoyl-L-alanyl-D-glutamate + meso-2,6-Diaminoheptanedioate <=> ADP + Orthophosphate + UDP-N-acetylmuramoyl-L-alanyl-gamma-D-glutamyl-meso-2,6-diaminopimelate (R02788, EC 6.3.2.13). Catalysed by UDP-N-acetylmuramoyl-L-alanyl-D-glutamate--2,6-diaminopimelate ligase: QQS42_10700.
* UDP-N-acetylmuramoyl-L-alanyl-gamma-D-glutamyl-meso-2,6-diaminopimelate + D-Alanyl-D-alanine => UDP-N-acetylmuramoyl-L-alanyl-D-glutamyl-6-carboxy-L-lysyl-D-alanyl-D-alanine. ATP + UDP-N-acetylmuramoyl-L-alanyl-gamma-D-glutamyl-meso-2,6-diaminopimelate + D-Alanyl-D-alanine <=> ADP + Orthophosphate + UDP-N-acetylmuramoyl-L-alanyl-D-glutamyl-6-carboxy-L-lysyl-D-alanyl-D-alanine (R04617, EC 6.3.2.10). Catalysed by UDP-N-acetylmuramoyl-tripeptide--D-alanyl-D-alanine ligase: murF.
* UDP-N-acetylmuramoyl-L-alanyl-D-glutamyl-6-carboxy-L-lysyl-D-alanyl-D-alanine + di-trans,poly-cis-Undecaprenyl phosphate => Undecaprenyl-diphospho-N-acetylmuramoyl-L-alanyl-D-glutamyl-meso-2,6-diaminopimeloyl-D-alanyl-D-alanine. UDP-N-acetylmuramoyl-L-alanyl-D-glutamyl-6-carboxy-L-lysyl-D-alanyl-D-alanine + di-trans,poly-cis-Undecaprenyl phosphate <=> UMP + Undecaprenyl-diphospho-N-acetylmuramoyl-L-alanyl-D-glutamyl-meso-2,6-diaminopimeloyl-D-alanyl-D-alanine (R05630, EC 2.7.8.13). Catalysed by phospho-N-acetylmuramoyl-pentapeptide-transferase: mraY.
* Undecaprenyl-diphospho-N-acetylmuramoyl-L-alanyl-D-glutamyl-meso-2,6-diaminopimeloyl-D-alanyl-D-alanine => Undecaprenyl-diphospho-N-acetylmuramoyl-(N-acetylglucosamine)-L-alanyl-D-glutamyl-meso-2,6-diaminopimeloyl-D-alanyl-D-alanine. Undecaprenyl-diphospho-N-acetylmuramoyl-L-alanyl-D-glutamyl-meso-2,6-diaminopimeloyl-D-alanyl-D-alanine + UDP-N-acetyl-alpha-D-glucosamine <=> Undecaprenyl-diphospho-N-acetylmuramoyl-(N-acetylglucosamine)-L-alanyl-D-glutamyl-meso-2,6-diaminopimeloyl-D-alanyl-D-alanine + UDP (R05032, EC 2.4.1.227). Catalysed by UDP-N-acetylglucosamine--N-acetylmuramyl-(pentapeptide) pyrophosphoryl-undecaprenol N-acetylglucosamine transferase: murG.
* UDP-N-acetyl-3-(1-carboxyvinyl)-D-glucosamine => UDP-N-acetylmuramate. UDP-N-acetylmuramate + NADP+ <=> UDP-N-acetyl-3-(1-carboxyvinyl)-D-glucosamine + NADPH + H+ (R03192, EC 1.3.1.98). Catalysed by UDP-N-acetylmuramate dehydrogenase: QQS42_12035.
* D-Alanine <=> D-Alanyl-D-alanine. ATP + 2 D-Alanine <=> ADP + Orthophosphate + D-Alanyl-D-alanine (R01150, EC 6.3.2.4). Catalysed by D-alanine-D-alanine ligase: QQS42_07335.
* trans,trans-Farnesyl diphosphate => di-trans,poly-cis-Undecaprenyl diphosphate. trans,trans-Farnesyl diphosphate + 8 Isopentenyl diphosphate <=> di-trans,poly-cis-Undecaprenyl diphosphate + 8 Diphosphate (R06447, EC 2.5.1.31). Catalysed by undecaprenyl diphosphate synthase: QQS42_08435.
* di-trans,poly-cis-Undecaprenyl diphosphate => di-trans,poly-cis-Undecaprenyl phosphate. di-trans,poly-cis-Undecaprenyl diphosphate + H2O <=> di-trans,poly-cis-Undecaprenyl phosphate + Orthophosphate (R05627, EC 3.6.1.27). Catalysed by undecaprenyl-diphosphatase: QQS42_08210.

Other genes on the map:
* QQS42_10705: penicillin-binding protein 2 [K03587; EC 3.4.16.4]
* QQS42_00130: penicillin-binding transpeptidase domain-containing protein [K05364]
* dacB (QQS42_00370): D-alanyl-D-alanine carboxypeptidase/D-alanyl-D-alanine-endopeptidase [K07259; EC 3.4.16.4, 3.4.21.-]
* QQS42_06885: D-alanyl-D-alanine carboxypeptidase family protein [K07260; EC 3.4.17.14]
* QQS42_12925: M15 family metallopeptidase [K07260; EC 3.4.17.14]
